Organism: Faecalicoccus pleomorphus. Proteins placed by automatic annotation (unreviewed entries).

Sub-pathway: (S)-lactate from pyruvate
Step 1 of 1: L-lactate dehydrogenase (EC 1.1.1.27). Genes: ldhA_1 (NCTC11087_00157, A0A380LJ06), ldhA_2 (NCTC11087_01976, A0A380LP31)
  (S)-lactate + NAD(+) = pyruvate + NADH + H(+) [RHEA:23444]

Pathway: pyruvate fermentation to lactate (fermentation) in Faecalicoccus pleomorphus.
